Type III secretion system in Mariniblastus fucicola FC18

Genome GCF_008087665.1 (Planctomycetota); 3 of 37 orthologous groups present.

- SctN, Flagellar biosynthesis/Type III secretion system ATPase FliI/YscN/InvC/EscN, SctN family (COG1157): MFFC18_RS15305 (WP_075082140.1, 437 aa)
- SctQ, Flagellar biosynthesis/Type III secretion system protein FliN/YscQ/SpaO/HrcQ, SctQ family (COG1886): MFFC18_RS15410 (WP_075082118.1, 132 aa)
- YopM, Type III secretion system effector YopM, contains leucine-rich repeats (COG4886): MFFC18_RS00415 (WP_148618567.1, 754 aa), MFFC18_RS14750 (WP_148618890.1, 547 aa), MFFC18_RS18010 (WP_075082969.1, 464 aa), MFFC18_RS20560 (WP_075084001.1, 286 aa), MFFC18_RS21065 (WP_210421378.1, 626 aa), MFFC18_RS21530 (WP_210421379.1, 465 aa), MFFC18_RS24725 (WP_210421383.1, 252 aa)
Not found in this genome: FlgN (COG3418), MltE (COG0741), LcrH (COG6021), LcrQ (COG6030), SctA (COG6009), SctB (COG6010), SctD (COG6011), SctE (COG5613), SctF (COG6012), SctG (COG3126), SctI (COG6013), SctJ (COG4669), SctK (COG6014), SctL (COG1317), SctO (COG6015), SctP (COG6016), SctR (COG4790), SctS (COG4794), SctT (COG4791), SctU (COG4792), SctV (COG4789), SctW (COG6017), SycN (COG6023), TyeA (COG6024), YlqH (COG2257), YopE (COG6025), YopH (COG5599), YopP (COG6026), YopR (COG6028), YopT (COG6029), YscB (COG6020), YscE (COG6019), YscG (COG6018), YscX (COG6022)
